D-ribose degradation in Dyella solisilvae

Class: Carbohydrate metabolism. Proteins placed by automatic annotation (unreviewed entries).

Sub-pathway: D-ribose 5-phosphate from beta-D-ribopyranose
Step 2 of 2: ribokinase (EC 2.7.1.15). Genes: rbsK (DVT68_11455, A0A370K8X0)
  D-ribose + ATP = D-ribose 5-phosphate + ADP + H(+) [RHEA:13697]
